Inositol phosphate metabolism - Brevibacillus sp. 7WMA2
KEGG pathway brw00562
Organism: Brevibacillus sp. 7WMA2 (Prokaryotes > Bacteria > Bacilli > Brevibacillus)
Derived from the reference map by orthology, which does not show that the pathway is active here.
Class: Metabolism > Carbohydrate metabolism

## Reactions
  1D-myo-Inositol 3-phosphate => myo-Inositol. 1D-myo-Inositol 3-phosphate + H2O <=> myo-Inositol + Orthophosphate (R01187, EC 3.1.3.25). Catalysed by myo-inositol-1(or 4)-monophosphatase: GOP56_12385, GOP56_12500.
  1-Phosphatidyl-D-myo-inositol => Inositol 1-phosphate. 1-Phosphatidyl-D-myo-inositol + H2O <=> Inositol 1-phosphate + 1,2-Diacyl-sn-glycerol (R03332, EC 3.1.4.3). Catalysed by phospholipase C: GOP56_05455.
  Inositol 1-phosphate => myo-Inositol. Inositol 1-phosphate + H2O <=> myo-Inositol + Orthophosphate (R01185, EC 3.1.3.25). Catalysed by myo-inositol-1(or 4)-monophosphatase: GOP56_12385, GOP56_12500.
  myo-Inositol 4-phosphate => myo-Inositol. myo-Inositol 4-phosphate + H2O <=> myo-Inositol + Orthophosphate (R01186, EC 3.1.3.25). Catalysed by myo-inositol-1(or 4)-monophosphatase: GOP56_12385, GOP56_12500.
